Creatine biosynthesis in Cardinalis cardinalis

Class: Amine and polyamine biosynthesis. Proteins placed by automatic annotation (unreviewed entries).

Sub-pathway: creatine from L-arginine and glycine
Step 1 of 2: glycine amidinotransferase (EC 2.1.4.1). Genes: Gatm (CARCAR_R13365, A0A7K5MFV0)
  L-arginine + glycine = guanidinoacetate + L-ornithine [RHEA:13201]
